Organism: Kalanchoe laxiflora
Source: KlaxifloraCyc enzyme list, placed on PMN pathways by enzyme name (computationally predicted pathway/genome database)

Steps:
1. 3 (E)-4-coumaroyl-CoA + spermidine => 3 H+ + tricoumaroyl spermidine + 3 coenzyme A (EC 2.3.1.M34)
   enzyme: spermidine:4-coumaroyl-CoA N-acyltransferase, encoded by Kalax.0918s0011, Kalax.0449s0014, Kalax.0302s0053, Kalax.0302s0054, Kalax.0177s0021, Kalax.0177s0022, Kalax.0962s0012, Kalax.0034s0112, Kalax.0034s0170, Kalax.0034s0171, Kalax.0123s0053
2. tricoumaroyl spermidine + 3 reduced two electron carrier + 3 dioxygen => tricaffeoyl spermidine + 3 oxidized electron carrier + 3 H2O (EC 1.14.99)
   no enzyme is linked to this step in the database
3. 3 (E)-caffeoyl-CoA + spermidine => 3 H+ + 3 coenzyme A + tricaffeoyl spermidine (EC 2.3.1.M34)
   enzyme: spermidine:caffeoyl-CoA N-acyltransferase, encoded by Kalax.0918s0011, Kalax.0449s0014, Kalax.0302s0053, Kalax.0302s0054, Kalax.0177s0021, Kalax.0177s0022, Kalax.0962s0012, Kalax.0034s0112, Kalax.0034s0170, Kalax.0034s0171, Kalax.0123s0053
4. 3 S-adenosyl-L-methionine + tricaffeoyl spermidine => 3 H+ + triferuloyl spermidine + 3 S-adenosyl-L-homocysteine (EC 2.1.1)
   no enzyme is linked to this step in the database
   follows step 2
5. 3 feruloyl-CoA + spermidine => 3 H+ + 3 coenzyme A + triferuloyl spermidine (EC 2.3.1.M34)
   enzyme: spermidine:feruloyl-CoA N-acyltransferase, encoded by Kalax.0918s0011, Kalax.0449s0014, Kalax.0302s0053, Kalax.0302s0054, Kalax.0177s0021, Kalax.0177s0022, Kalax.0962s0012, Kalax.0034s0112, Kalax.0034s0170, Kalax.0034s0171, Kalax.0123s0053
6. triferuloyl spermidine + 3 dioxygen + 3 reduced two electron carrier => trihydroxyferuloyl spermidine + 3 H2O + 3 oxidized electron carrier (EC 1.14.99)
   no enzyme is linked to this step in the database
   follows step 4
7. S-adenosyl-L-methionine + trihydroxyferuloyl spermidine => H+ + dihydroxyferuloyl-sinapoyl spermidine + S-adenosyl-L-homocysteine (EC 2.1.1)
   no enzyme is linked to this step in the database

Genes (11): Kalax.0918s0011, Kalax.0449s0014, Kalax.0302s0053, Kalax.0302s0054, Kalax.0177s0021, Kalax.0177s0022, Kalax.0962s0012, Kalax.0034s0112, Kalax.0034s0170, Kalax.0034s0171, Kalax.0123s0053

This is the pathway spermidine hydroxycinnamic acid conjugates biosynthesis

Identifier: PWY-6442
Synonyms: spermidine phenylpropanoid conjugates biosynthesis; polyamine conjugates biosynthesis
Pathway class: Nitrogen-Containing Secondary Compound Biosynthesis
Evidence in the reference record: experimental
References: PMID 19077165, 19762055

Summary (from the reference record of this pathway):
Polyamine hydroxycinnamic acid conjugates (polyamine phenylpropanoid conjugates) belong to the larger group of hydroxycinnamic acid amides. Polyamine conjugates have been identified in flowers of many plant species. Their exact role has not been proved. They may offer pollen grains protection against environmental stresses such as UV irradiation as well as pathogen attack. The accumulation of polyamine conjugates in pollen has also been associated with fertility. Dihydroxyferuloyl-sinapoyl spermidine is the predominant polyamine conjugate found in Arabidopsis flowers buds [PMID 19077165]. The biosynthetic pathway leading to this spermidine conjugate has only been proposed recently. Biochemical and genetic data demonstrated the involvement of a spermidine hydroxycinnamoyl transferase (SHT), an O-methyltransferase (TSM1), and a cytochrome P450 monooxygenase (CYP98A8). Similar gene expression profiles were found for SHT, TSM1 and CYP98A8.
